One subsystem of AGORA2 Flavobacterium cheniae CGMCC 16844, a genome-scale metabolic model of Flavobacterium cheniae CGMCC 16844, version 2.01: 8 reactions and 7 genes.

- 5-amino-1-(5-phospho-D-ribosyl)imidazole-4-carboxylate + H+ → 5-amino-1-(5-phospho-D-ribosyl)imidazole + CO2 in the cytosol. 5aizc decarboxylase (EC 4.1.1.21), encoded by (Flavobacterium_cheniae_CGMCC_16844__.RAST.CDS.708 and Flavobacterium_cheniae_CGMCC_16844__.RAST.CDS.707) or Flavobacterium_cheniae_CGMCC_16844__.RAST.CDS.707 or Flavobacterium_cheniae_CGMCC_16844__.RAST.CDS.708.
- H2O + IMP → Inosine + phosphate in the cytosol. 5-Nucleotidase (IMP) (EC 3.1.3.5, 3.1.3.99), encoded by Flavobacterium_cheniae_CGMCC_16844__.RAST.CDS.1274 or Flavobacterium_cheniae_CGMCC_16844__.RAST.CDS.1275.
- Inosine + phosphate ⇌ Hypoxanthine + alpha-D-Ribose 1-phosphate in the cytosol. Purine-Nucleoside Phosphorylase (Inosine) (EC 2.4.2.1, 2.4.2.15), encoded by Flavobacterium_cheniae_CGMCC_16844__.RAST.CDS.2007 or Flavobacterium_cheniae_CGMCC_16844__.RAST.CDS.41.
- Deoxyinosine + phosphate ⇌ 2-Deoxy-D-ribose 1-phosphate + Hypoxanthine in the cytosol. Purine-Nucleoside Phosphorylase (Deoxyinosine) (EC 2.4.2.1, 2.4.2.4), encoded by Flavobacterium_cheniae_CGMCC_16844__.RAST.CDS.2007 or Flavobacterium_cheniae_CGMCC_16844__.RAST.CDS.41.
- 2-deoxyadenosine + phosphate ⇌ 2-Deoxy-D-ribose 1-phosphate + Adenine in the cytosol. Purine-Nucleoside Phosphorylase (Deoxyadenosine) (EC 2.4.2.1), encoded by Flavobacterium_cheniae_CGMCC_16844__.RAST.CDS.41 or Flavobacterium_cheniae_CGMCC_16844__.RAST.CDS.2007.
- Deoxyguanosine + phosphate ⇌ 2-Deoxy-D-ribose 1-phosphate + Guanine in the cytosol. Purine-Nucleoside Phosphorylase (Deoxyguanosine) (EC 2.4.2.1, 2.4.2.4), encoded by Flavobacterium_cheniae_CGMCC_16844__.RAST.CDS.2007 or Flavobacterium_cheniae_CGMCC_16844__.RAST.CDS.41.
- Guanosine + phosphate ⇌ Guanine + alpha-D-Ribose 1-phosphate in the cytosol. Purine-Nucleoside Phosphorylase (Guanosine) (EC 2.4.2.1, 2.4.2.15), encoded by Flavobacterium_cheniae_CGMCC_16844__.RAST.CDS.41 or Flavobacterium_cheniae_CGMCC_16844__.RAST.CDS.2007.
- Diphosphate + Xanthosine 5-phosphate ⇌ 5-Phospho-alpha-D-ribose 1-diphosphate + Xanthine in the cytosol. Xanthine phosphoribosyltransferase, reversible (EC 2.4.2.22, 2.4.2.8), encoded by Flavobacterium_cheniae_CGMCC_16844__.RAST.CDS.705.

Subsystem: Purine catabolism